A KEGG organism pathway
Organism: Dyella stictolepturae 20L07 (Prokaryotes > Bacteria > other Gammaproteobacteria > Lysobacterales)
Projected from a reference pathway through KEGG orthologs, so not all of it need apply to this organism.
Only part of this genome's gene assignments is listed here.

Genes:
ung (ACQZ29_00325): uracil-DNA glycosylase [K03648; EC 3.2.2.27]

This pathway is Base excision repair - Dyella stictolepturae 20L07.
KEGG pathway dsg03410
Class: Genetic Information Processing > Replication and repair
